Acetoin degradation in Streptomyces bungoensis

Class: Ketone degradation. Proteins placed by automatic annotation (unreviewed entries).

Other members. Genes: AQJ66_31240 (A0A101SQC9)
